A KEGG organism pathway
Organism: Rhodococcus pseudokoreensis (Prokaryotes > Bacteria > Actinomycetota > Rhodococcus)
Derived from the reference map by orthology, which does not show that the pathway is active here.

Reaction sequence 1 (genes listed for only part of it):
(1) Pyruvate => (R)-2-Methylmalate. Reaction R07399. No gene is listed for this step.
(2) (R)-2-Methylmalate <=> 2-Methylmaleate. (R)-2-Methylmalate <=> 2-Methylmaleate + H2O (R03896, EC 4.2.1.35). Catalysed by 3-isopropylmalate/(R)-2-methylmalate dehydratase large subunit: leuC (JWS13_08685); 3-isopropylmalate/(R)-2-methylmalate dehydratase small subunit: leuD (JWS13_08680).
(3) 2-Methylmaleate <=> D-erythro-3-Methylmalate. 2-Methylmaleate + H2O <=> D-erythro-3-Methylmalate (R03898, EC 4.2.1.35). Catalysed by 3-isopropylmalate/(R)-2-methylmalate dehydratase large subunit: leuC; 3-isopropylmalate/(R)-2-methylmalate dehydratase small subunit: leuD.
(4) D-erythro-3-Methylmalate <=> 2-Oxobutanoate. 2-Oxobutanoate + CO2 + NADH + H+ <=> D-erythro-3-Methylmalate + NAD+ (R00994, EC 1.1.1.85). Catalysed by 3-isopropylmalate dehydrogenase: JWS13_08730, JWS13_41300.

Further reactions:
- Pyruvate => Parapyruvate. Parapyruvate <=> 2 Pyruvate (R00008, EC 4.1.3.17). Catalysed by 4-hydroxy-4-methyl-2-oxoglutarate aldolase: JWS13_36720.
- Pyruvate => (S)-2-Acetolactate. (S)-2-Acetolactate + CO2 <=> 2 Pyruvate (R00226, EC 2.2.1.6). Catalysed by acetolactate synthase I/II/III large subunit: JWS13_08750, JWS13_20110, JWS13_20375, JWS13_23145, JWS13_23755, JWS13_29515, JWS13_39925, JWS13_43180; acetolactate synthase I/III small subunit: ilvN (JWS13_08745).
- Itaconate <=> Itaconyl-CoA. ATP + Itaconate + CoA <=> ADP + Orthophosphate + Itaconyl-CoA (R02404, EC 6.2.1.5). Catalysed by succinyl-CoA synthetase alpha subunit: sucD (JWS13_13710); succinyl-CoA synthetase beta subunit: sucC (JWS13_13715).
- Itaconyl-CoA <=> Itaconate. Succinyl-CoA + Itaconate <=> Succinate + Itaconyl-CoA (R02407, EC 2.8.3.-). Catalysed by itaconate CoA-transferase: JWS13_06090, JWS13_28795, JWS13_33970.
- (S)-2-Methylmalate <=> (3S)-Citramalyl-CoA. Succinyl-CoA + (S)-2-Methylmalate <=> Succinate + (3S)-Citramalyl-CoA (R03154, EC 2.8.3.22). Catalysed by itaconate CoA-transferase: JWS13_06090, JWS13_28795, JWS13_33970.

This pathway is C5-Branched dibasic acid metabolism - Rhodococcus pseudokoreensis.
KEGG pathway rpsk00660
Class: Metabolism > Carbohydrate metabolism
